One subsystem of KBase model GCF_000632845.1, a genome-scale metabolic model of Ehrlichia japonica: 5 reactions and 1 gene.
The model file names no subsystems; reactions are grouped by the subsystem or pathway that their identifiers have in BiGG, VMH, KEGG or MetaCyc, so a group may be only a fragment of its pathway.

- NH3 + Pyruvate + H+ + H2S → H2O + L-Cysteine in the cytosol. L-Cysteine hydrogen-sulfide-lyase (deaminating; pyruvate-forming) (EC 4.1.99.1, 4.4.1.1, 4.4.1.28), no gene assigned.
- Acetyl-CoA + L-Homoserine → CoA + O-Acetyl-L-homoserine in the cytosol. Acetyl-CoA:L-homoserine O-acetyltransferase (EC 2.3.1.31), no gene assigned.
- H2S + O-Acetyl-L-homoserine → Acetate + Homocysteine in the cytosol. O-acetyl-L-homoserine:hydrogen sulfide S-(3-amino-3-carboxypropyl)transferase (EC 2.5.1.49, 4.2.99.10), no gene assigned.
- Homocysteine + 5-Methyltetrahydrofolate → L-Methionine + Tetrahydrofolate in the cytosol. 5-Methyltetrahydrofolate:L-homocysteine S-methyltransferase (EC 2.1.1.13), no gene assigned.
- H2O + ATP + L-Methionine → Phosphate + PPi + S-Adenosyl-L-methionine + H+ in the cytosol. ATP:L-methionine S-adenosyltransferase (EC 2.5.1.6), encoded by EHF_RS00065.

Subsystem: Cysteine and methionine metabolism